Tyrosine metabolism - Athene noctua (little owl)
KEGG pathway anoc00350
Organism: Athene noctua (little owl) (Eukaryotes > Animals > Birds > Strigiformes)
Projected from a reference pathway through KEGG orthologs, so not all of it need apply to this organism.
Only part of this genome's gene assignments is listed here.
Class: Metabolism > Amino acid metabolism

Thyroid hormone biosynthesis, tyrosine => triiodothyronine/thyroxine (module M00043, complete in this genome)
1) L-Tyrosine => 3-Iodo-L-tyrosine. Hydroiodic acid + 3-Iodo-L-tyrosine <=> Iodine + L-Tyrosine (R03539, EC 1.11.1.8). Catalysed by thyroid peroxidase: TPO (141974194).
2) 3-Iodo-L-tyrosine => 3,5-Diiodo-L-tyrosine. Hydroiodic acid + 3,5-Diiodo-L-tyrosine <=> 3-Iodo-L-tyrosine + Iodine (R03973, EC 1.11.1.8). Catalysed by thyroid peroxidase: TPO.
3) 3,5-Diiodo-L-tyrosine => Triiodothyronine. 3-Iodo-L-tyrosine + 3,5-Diiodo-L-tyrosine + Hydrogen peroxide <=> Triiodothyronine + Dehydroalanine + 2 H2O (R03953, EC 1.11.1.8). Catalysed by thyroid peroxidase: TPO.
4) From the product of step 2: 3,5-Diiodo-L-tyrosine => Thyroxine. 2 3,5-Diiodo-L-tyrosine + Hydrogen peroxide <=> Thyroxine + Dehydroalanine + 2 H2O (R03208, EC 1.11.1.8). Catalysed by thyroid peroxidase: TPO.

Catecholamine biosynthesis, tyrosine => dopamine => noradrenaline => adrenaline (module M00042, partly present)
1) L-Tyrosine => 3,4-Dihydroxy-L-phenylalanine. L-Tyrosine + Oxygen <=> 3,4-Dihydroxy-L-phenylalanine + H2O (R00731, EC 1.14.18.1). Catalysed by tyrosinase: TYR (141973739). Alternatively: Tetrahydrobiopterin + L-Tyrosine + Oxygen <=> 3,4-Dihydroxy-L-phenylalanine + Dihydrobiopterin + H2O (R01815, EC 1.14.16.2). Catalysed by tyrosine 3-monooxygenase: 141958365, TH (141965908).
2) 3,4-Dihydroxy-L-phenylalanine => Dopamine. 3,4-Dihydroxy-L-phenylalanine <=> Dopamine + CO2 (R02080, EC 4.1.1.28). Catalysed by aromatic-L-amino-acid/L-tryptophan decarboxylase: DDC (141957634).
3) Dopamine => L-Noradrenaline. Dopamine + 2 Ascorbate + Oxygen <=> L-Noradrenaline + 2 Monodehydroascorbate + H2O (R02535, EC 1.14.17.1). Catalysed by dopamine beta-monooxygenase: DBH (141968757).
4) L-Noradrenaline => L-Adrenaline. Reaction R02533.

Tyrosine degradation, tyrosine => homogentisate (module M00044, partly present)
1) L-Tyrosine <=> 3-(4-Hydroxyphenyl)pyruvate. L-Tyrosine + 2-Oxoglutarate <=> 3-(4-Hydroxyphenyl)pyruvate + L-Glutamate (R00734, EC 2.6.1.1, 2.6.1.5). Catalysed by tyrosine aminotransferase: TAT (141963899); aspartate aminotransferase, mitochondrial: GOT2 (141963779).
2) 3-(4-Hydroxyphenyl)pyruvate => Homogentisate. Reaction R02521.
3) Homogentisate => 4-Maleylacetoacetate. Homogentisate + Oxygen <=> 4-Maleylacetoacetate (R02519, EC 1.13.11.5). Catalysed by homogentisate 1,2-dioxygenase: HGD (141970824).
4) 4-Maleylacetoacetate <=> 4-Fumarylacetoacetate (R03181, EC 5.2.1.2). Catalysed by maleylacetoacetate isomerase: GSTZ1 (141962221).
5) 4-Fumarylacetoacetate => Acetoacetate + Fumarate. Acetoacetate + Fumarate <=> 4-Fumarylacetoacetate + H2O (R01364, EC 3.7.1.2). Catalysed by fumarylacetoacetase: FAH (141965599).

Further reactions
  3,4-Dihydroxyphenylacetate => Homovanillate. S-Adenosyl-L-methionine + 3,4-Dihydroxyphenylacetate <=> S-Adenosyl-L-homocysteine + Homovanillate (R03304, EC 2.1.1.6). Catalysed by catechol O-methyltransferase: TOMT (141966582), COMT (141967628).
  L-Dopachrome <=> 5,6-Dihydroxyindole-2-carboxylate (R03673, EC 5.3.3.12). Catalysed by dopachrome tautomerase: DCT (141972877).
  5,6-Dihydroxyindole-2-carboxylate => 5,6-Indolequinone-2-carboxylic acid. 2 5,6-Dihydroxyindole-2-carboxylate + Oxygen <=> 2 5,6-Indolequinone-2-carboxylic acid + 2 H2O (R08965, EC 1.14.18.-). Catalysed by tyrosinase-related protein 1: TYRP1 (141973406).
  5,6-Dihydroxyindole => Indole-5,6-quinone. 2 5,6-Dihydroxyindole + Oxygen <=> 2 Indole-5,6-quinone + 2 H2O (R04884, EC 1.14.18.1). Catalysed by tyrosinase: TYR.
  L-Tyrosine => Tyramine. L-Tyrosine <=> Tyramine + CO2 (R00736, EC 4.1.1.28). Catalysed by aromatic-L-amino-acid/L-tryptophan decarboxylase: DDC.
  Tyramine => 4-Hydroxyphenylacetaldehyde. Tyramine + H2O + Oxygen <=> 4-Hydroxyphenylacetaldehyde + Ammonia + Hydrogen peroxide (R02382, EC 1.4.3.21, 1.4.3.4). Catalysed by monoamine oxidase: 141960113, MAOB (141971866); primary-amine oxidase: AOC2 (141970299), AOC3 (141970395).
  3-Fumarylpyruvate => Pyruvate + Fumarate. 3-Fumarylpyruvate + H2O <=> Fumarate + Pyruvate (R01085, EC 3.7.1.5). Catalysed by acylpyruvate hydrolase: FAHD1 (141966337).
  Gentisate aldehyde => 2,5-Dihydroxybenzoate. 2,5-Dihydroxybenzoate + Hydrogen peroxide <=> Gentisate aldehyde + Oxygen + H2O (R02657, EC 1.2.3.1). Catalysed by aldehyde oxidase: AOX1 (141962554).
  L-Tyrosine => Dopaquinone. 3,4-Dihydroxy-L-phenylalanine + L-Tyrosine + Oxygen <=> Dopaquinone + 3,4-Dihydroxy-L-phenylalanine + H2O (R02078, EC 1.14.18.1). Catalysed by tyrosinase: TYR.
  Dopamine => 3,4-Dihydroxyphenylacetaldehyde. Dopamine + H2O + Oxygen <=> 3,4-Dihydroxyphenylacetaldehyde + Ammonia + Hydrogen peroxide (R04300, EC 1.4.3.21, 1.4.3.4). Catalysed by monoamine oxidase: 141960113, MAOB; primary-amine oxidase: AOC2, AOC3.
  Dopamine => 3-Methoxytyramine. S-Adenosyl-L-methionine + Dopamine <=> S-Adenosyl-L-homocysteine + 3-Methoxytyramine (R04301, EC 2.1.1.6). Catalysed by catechol O-methyltransferase: TOMT, COMT.
  3-Methoxytyramine => 3-Methoxy-4-hydroxyphenylacetaldehyde. 3-Methoxytyramine + H2O + Oxygen <=> 3-Methoxy-4-hydroxyphenylacetaldehyde + Hydrogen peroxide + Ammonia (R04890, EC 1.4.3.4). Catalysed by monoamine oxidase: 141960113, MAOB.
  L-Noradrenaline => 3,4-Dihydroxymandelaldehyde. L-Noradrenaline + H2O + Oxygen <=> 3,4-Dihydroxymandelaldehyde + Ammonia + Hydrogen peroxide (R02532, EC 1.4.3.4). Catalysed by monoamine oxidase: 141960113, MAOB.
  3,4-Dihydroxymandelate <=> 3-Methoxy-4-hydroxymandelate. S-Adenosyl-L-methionine + 3,4-Dihydroxymandelate <=> S-Adenosyl-L-homocysteine + 3-Methoxy-4-hydroxymandelate (R04887, EC 2.1.1.6). Catalysed by catechol O-methyltransferase: TOMT, COMT.
  L-Noradrenaline => L-Normetanephrine. S-Adenosyl-L-methionine + L-Noradrenaline <=> S-Adenosyl-L-homocysteine + L-Normetanephrine (R02534, EC 2.1.1.6). Catalysed by catechol O-methyltransferase: TOMT, COMT.
  L-Normetanephrine => 3-Methoxy-4-hydroxyphenylglycolaldehyde. L-Normetanephrine + H2O + Oxygen <=> 3-Methoxy-4-hydroxyphenylglycolaldehyde + Ammonia + Hydrogen peroxide (R04893, EC 1.4.3.4). Catalysed by monoamine oxidase: 141960113, MAOB.
  L-Adrenaline => 3,4-Dihydroxymandelaldehyde. L-Adrenaline + H2O + Oxygen <=> 3,4-Dihydroxymandelaldehyde + Methylamine + Hydrogen peroxide (R02919, EC 1.4.3.4). Catalysed by monoamine oxidase: 141960113, MAOB.
  L-Adrenaline => L-Metanephrine. S-Adenosyl-L-methionine + L-Adrenaline <=> S-Adenosyl-L-homocysteine + L-Metanephrine (R02920, EC 2.1.1.6). Catalysed by catechol O-methyltransferase: TOMT, COMT.
  L-Metanephrine => 3-Methoxy-4-hydroxyphenylglycolaldehyde. L-Metanephrine + H2O + Oxygen <=> 3-Methoxy-4-hydroxyphenylglycolaldehyde + Hydrogen peroxide + Methylamine (R04894, EC 1.4.3.4). Catalysed by monoamine oxidase: 141960113, MAOB.
  3,4-Dihydroxyphenylethyleneglycol <=> 3,4-Dihydroxymandelaldehyde. 3,4-Dihydroxyphenylethyleneglycol + NAD+ <=> 3,4-Dihydroxymandelaldehyde + NADH + H+ (R04880, EC 1.1.1.1). Catalysed by S-(hydroxymethyl)glutathione dehydrogenase / alcohol dehydrogenase: 141960305.
  3,4-Dihydroxyphenylethyleneglycol => 3-Methoxy-4-hydroxyphenylethyleneglycol. S-Adenosyl-L-methionine + 3,4-Dihydroxyphenylethyleneglycol <=> S-Adenosyl-L-homocysteine + 3-Methoxy-4-hydroxyphenylethyleneglycol (R04881, EC 2.1.1.6). Catalysed by catechol O-methyltransferase: TOMT, COMT.

Modules complete in this genome
  Thyroid hormone biosynthesis, tyrosine => triiodothyronine/thyroxine (M00043)
